Organism: Owenia fusiformis. Proteins placed by automatic annotation (unreviewed entries).

Other members. Genes: OFUS_LOCUS2213 (A0A8J1TMR0), OFUS_LOCUS6201 (A0A8J1TUC9), OFUS_LOCUS20499 (A0A8J1TVW1)

Pathway: protein sumoylation (protein modification) in Owenia fusiformis.
